L-proline biosynthesis in Nyctibius bracteatus

Class: Amino-acid biosynthesis. Proteins placed by automatic annotation (unreviewed entries).

Sub-pathway: L-glutamate 5-semialdehyde from L-glutamate
Step 2 of 2: glutamate-5-semialdehyde dehydrogenase (EC 1.2.1.41); glutamate 5-kinase (EC 2.7.2.11). Genes: Aldh18a1 (NYCBRA_R12749, A0A7K8T1T1)
  L-glutamate 5-semialdehyde + phosphate + NADP(+) = L-glutamyl 5-phosphate + NADPH + H(+) [RHEA:19541]
  L-glutamate + ATP = L-glutamyl 5-phosphate + ADP [RHEA:14877]

Sub-pathway: L-glutamate 5-semialdehyde from L-ornithine
Step 1 of 1: ornithine aminotransferase (EC 2.6.1.13). Genes: Oat (NYCBRA_R13908, A0A7K8SSG7)
  a 2-oxocarboxylate + L-ornithine = L-glutamate 5-semialdehyde + an L-alpha-amino acid [RHEA:13877]
  L-ornithine + 2-oxoglutarate = L-glutamate 5-semialdehyde + L-glutamate [RHEA:25160]

Sub-pathway: L-proline from L-glutamate 5-semialdehyde
Step 1 of 1: pyrroline-5-carboxylate reductase (EC 1.5.1.2). Genes: Pycr2 (NYCBRA_R10639, A0A7K8SYM4), Pycr3 (NYCBRA_R12989, A0A7K8TJE3)
  L-proline + NADP(+) = (S)-1-pyrroline-5-carboxylate + NADPH + 2 H(+) [RHEA:14109]
  L-proline + NAD(+) = (S)-1-pyrroline-5-carboxylate + NADH + 2 H(+) [RHEA:14105]
